One subsystem of EMBL GEMs Leptospira weilii serovar Topaz str LT2116, a genome-scale metabolic model of Leptospira weilii serovar Topaz str LT2116: 19 reactions and 20 genes.
The model file names no subsystems; reactions are grouped by the subsystem or pathway that their identifiers have in BiGG, VMH, KEGG or MetaCyc, so a group may be only a fragment of its pathway.

reaction | equation | compartment | EC | gene rule | PMID
3-deoxy-D-arabino-heptulosonate 7-phosphate synthetase | D-Erythrose 4-phosphate + H2O + Phosphoenolpyruvate => 2-Dehydro-3-deoxy-D-arabino-heptonate 7-phosphate + Phosphate | cytosol | 2.5.1.54 | WP_004506883.1 | -
3-dehydroquinate synthase | 2-Dehydro-3-deoxy-D-arabino-heptonate 7-phosphate => 3-Dehydroquinate + Phosphate | cytosol | 4.2.3.4 | WP_004507854.1 | -
3-dehydroquinate dehydratase, irreversible | 3-Dehydroquinate => 3-Dehydroshikimate + H2O | cytosol | 4.2.1.10 | WP_004508023.1 | -
Shikimate dehydrogenase | 3-Dehydroshikimate + H+ + NADPH <=> NADP+ + Shikimate | cytosol | 1.1.1.282 | - | -
Shikimate kinase | ATP + Shikimate => ADP + H+ + Shikimate 5-phosphate | cytosol | 2.7.1.71 | WP_004506497.1 | -
3-phosphoshikimate 1-carboxyvinyltransferase | Phosphoenolpyruvate + Shikimate 5-phosphate <=> 5-O-(1-Carboxyvinyl)-3-phosphoshikimate + Phosphate | cytosol | 2.5.1.19 | WP_004504555.1 or WP_004504628.1 | -
Chorismate synthase | 5-O-(1-Carboxyvinyl)-3-phosphoshikimate => Chorismate + Phosphate | cytosol | 4.2.3.5 | WP_004508799.1 | -
Anthranilate synthase | Chorismate + L-Glutamine => Anthranilate + L-Glutamate + H+ + Pyruvate | cytosol | 4.1.3.27 | WP_004506099.1 or WP_004508014.1 or (WP_004507965.1 and WP_004508014.1) | -
Anthranilate phosphoribosyltransferase | Anthranilate + 5-Phospho-alpha-D-ribose 1-diphosphate => Diphosphate + N-(5-Phospho-D-ribosyl)anthranilate | cytosol | 2.4.2.18 | WP_004504905.1 or WP_004508014.1 | -
Phosphoribosylanthranilate isomerase (irreversible) | N-(5-Phospho-D-ribosyl)anthranilate => 1-(2-Carboxyphenylamino)-1-deoxy-D-ribulose 5-phosphate | cytosol | 5.3.1.24 | WP_004504969.1 or WP_004506099.1 | -
Indole-3-glycerol-phosphate synthase | 1-(2-Carboxyphenylamino)-1-deoxy-D-ribulose 5-phosphate + H+ => C'-(3-Indolyl)-glycerol 3-phosphate + CO2 + H2O | cytosol | 4.1.1.48 | WP_004506099.1 | -
Tryptophan synthase (indoleglycerol phosphate) | C'-(3-Indolyl)-glycerol 3-phosphate + L-Serine => Glyceraldehyde 3-phosphate + H2O + L-Tryptophan | cytosol | 4.2.1.20 | WP_004507812.1 and WP_004507862.1 | -
Tryptophan synthase (indoleglycerol phosphate) | C'-(3-Indolyl)-glycerol 3-phosphate => Glyceraldehyde 3-phosphate + Indole | cytosol | 4.2.1.20 | WP_004507862.1 | -
Tryptophan synthase (indole) | Indole + L-Serine => H2O + L-Tryptophan | cytosol | 4.2.1.20 | WP_004507812.1 | -
Phenylalanine transaminase | 2-Oxoglutarate + L-Phenylalanine <=> L-Glutamate + Phenylpyruvate | cytosol | 2.6.1.9 | WP_004505247.1 or WP_004505632.1 or WP_004506673.1 or WP_004508500.1 | -
Tyrosine transaminase | 2-Oxoglutarate + L-Tyrosine <=> 3-(4-Hydroxyphenyl)pyruvate + L-Glutamate | cytosol | 2.6.1.1, 2.6.1.5, 2.6.1.57 | WP_004505247.1 or WP_004505632.1 or WP_004506673.1 or WP_004508500.1 | -
Chorismate mutase | Chorismate => Prephenate | cytosol | 5.4.99.5 | WP_004504594.1 or WP_004506883.1 | -
Prephenate dehydrogenase | NAD+ + Prephenate => 3-(4-Hydroxyphenyl)pyruvate + CO2 + NADH | cytosol | 1.3.1.12 | WP_004504526.1 or WP_004504555.1 | -
Prephenate dehydratase | H+ + Prephenate => CO2 + H2O + Phenylpyruvate | cytosol | 4.2.1.91 | WP_004504594.1 | -

Subsystem: Tyrosine, Tryptophan, and Phenylalanine Metabolism